Lipid metabolism > lipid degradation > glycerol metabolism > FAD-dependent glycerol-3-phosphate dehydrogenase
Beta vulgaris, MapMan bin assignment (PLAZA 5.0)

Identifier: 5.7.4.4
Parent bin: Lipid metabolism > lipid degradation > glycerol metabolism

Genes assigned to this bin (1):
- EL10Ac1g02015
